A KEGG organism pathway
Organism: Bacillus albus (Prokaryotes > Bacteria > Bacilli > Bacillus)
Derived from the reference map by orthology, which does not show that the pathway is active here.

[Reactions]
- UDP-glucose <=> UDP-glucuronate. UDP-glucose + H2O + 2 NAD+ <=> UDP-glucuronate + 2 NADH + 2 H+ (R00286, EC 1.1.1.22). Catalysed by UDPglucose 6-dehydrogenase: QRY64_28725.
- D-Glucose 1-phosphate => UDP-glucose. UTP + D-Glucose 1-phosphate <=> Diphosphate + UDP-glucose (R00289, EC 2.7.7.9). Catalysed by UTP--glucose-1-phosphate uridylyltransferase: galU (QRY64_27545), bpsC (QRY64_29135).
- D-Ribulose 5-phosphate <=> D-Xylulose 5-phosphate (R01529, EC 5.1.3.1). Catalysed by ribulose-phosphate 3-epimerase: rpe (QRY64_22190).
- D-Ribulose 1-phosphate <=> Glycerone phosphate + Glycolaldehyde (R12696, EC 4.1.2.17). Catalysed by L-fuculose-phosphate aldolase: QRY64_04305.

Name of this pathway: Pentose and glucuronate interconversions - Bacillus albus
KEGG pathway balu00040
Class: Metabolism > Carbohydrate metabolism
